A KEGG organism pathway
Organism: Oceanobacillus kimchii (Prokaryotes > Bacteria > Bacilli > Oceanobacillus)
The steps and any description are KEGG's general ones. This genome's genes are matched to them by orthology.
Only part of this genome's gene assignments is listed here.

[Reaction sequence 1 (genes listed for only part of it)]
1) 5-Phospho-alpha-D-ribose 1-diphosphate + L-Glutamine => 5-Phosphoribosylamine. 5-Phosphoribosylamine + Diphosphate + L-Glutamate <=> L-Glutamine + 5-Phospho-alpha-D-ribose 1-diphosphate + H2O (R01072, EC 2.4.2.14). Catalysed by amidophosphoribosyltransferase: purF (ACN6MR_03205).
2) 5-Phosphoribosylamine => 5'-Phosphoribosylglycinamide. Reaction R04144.
3) 5'-Phosphoribosylglycinamide => 5'-Phosphoribosyl-N-formylglycinamide. 10-Formyltetrahydrofolate + 5'-Phosphoribosylglycinamide <=> Tetrahydrofolate + 5'-Phosphoribosyl-N-formylglycinamide (R04325, EC 2.1.2.2). Catalysed by phosphoribosylglycinamide formyltransferase 1: purN (ACN6MR_03215).
4) 5'-Phosphoribosyl-N-formylglycinamide => 2-(Formamido)-N1-(5'-phosphoribosyl)acetamidine. ATP + 5'-Phosphoribosyl-N-formylglycinamide + L-Glutamine + H2O <=> ADP + Orthophosphate + 2-(Formamido)-N1-(5'-phosphoribosyl)acetamidine + L-Glutamate (R04463, EC 6.3.5.3). Catalysed by phosphoribosylformylglycinamidine synthase subunit PurS: purS (ACN6MR_03190); phosphoribosylformylglycinamidine synthase subunit PurQ / glutaminase: purQ (ACN6MR_03195); phosphoribosylformylglycinamidine synthase subunit PurL: purL (ACN6MR_03200).
5) 2-(Formamido)-N1-(5'-phosphoribosyl)acetamidine => Aminoimidazole ribotide. ATP + 2-(Formamido)-N1-(5'-phosphoribosyl)acetamidine <=> ADP + Orthophosphate + Aminoimidazole ribotide (R04208, EC 6.3.3.1). Catalysed by phosphoribosylformylglycinamidine cyclo-ligase: purM (ACN6MR_03210).
6) Aminoimidazole ribotide => 5-Carboxyamino-1-(5-phospho-D-ribosyl)imidazole. ATP + Aminoimidazole ribotide + HCO3- <=> ADP + Orthophosphate + 5-Carboxyamino-1-(5-phospho-D-ribosyl)imidazole (R07404, EC 6.3.4.18). Catalysed by 5-(carboxyamino)imidazole ribonucleotide synthase: purK (ACN6MR_03175).
7) 5-Carboxyamino-1-(5-phospho-D-ribosyl)imidazole <=> 1-(5-Phospho-D-ribosyl)-5-amino-4-imidazolecarboxylate. Reaction R07405.
8) 1-(5-Phospho-D-ribosyl)-5-amino-4-imidazolecarboxylate <=> 1-(5'-Phosphoribosyl)-5-amino-4-(N-succinocarboxamide)-imidazole. ATP + 1-(5-Phospho-D-ribosyl)-5-amino-4-imidazolecarboxylate + L-Aspartate <=> ADP + Orthophosphate + 1-(5'-Phosphoribosyl)-5-amino-4-(N-succinocarboxamide)-imidazole (R04591, EC 6.3.2.6). Catalysed by phosphoribosylaminoimidazole-succinocarboxamide synthase: purC (ACN6MR_03185).
9) 1-(5'-Phosphoribosyl)-5-amino-4-(N-succinocarboxamide)-imidazole <=> 1-(5'-Phosphoribosyl)-5-amino-4-imidazolecarboxamide. 1-(5'-Phosphoribosyl)-5-amino-4-(N-succinocarboxamide)-imidazole <=> Fumarate + 1-(5'-Phosphoribosyl)-5-amino-4-imidazolecarboxamide (R04559, EC 4.3.2.2). Catalysed by adenylosuccinate lyase: purB (ACN6MR_03180).
10) 1-(5'-Phosphoribosyl)-5-amino-4-imidazolecarboxamide => 1-(5'-Phosphoribosyl)-5-formamido-4-imidazolecarboxamide. 10-Formyltetrahydrofolate + 1-(5'-Phosphoribosyl)-5-amino-4-imidazolecarboxamide <=> Tetrahydrofolate + 1-(5'-Phosphoribosyl)-5-formamido-4-imidazolecarboxamide (R04560, EC 2.1.2.3). Catalysed by phosphoribosylaminoimidazolecarboxamide formyltransferase / IMP cyclohydrolase: purH (ACN6MR_03220).
11) 1-(5'-Phosphoribosyl)-5-formamido-4-imidazolecarboxamide <=> IMP. IMP + H2O <=> 1-(5'-Phosphoribosyl)-5-formamido-4-imidazolecarboxamide (R01127, EC 3.5.4.10). Catalysed by phosphoribosylaminoimidazolecarboxamide formyltransferase / IMP cyclohydrolase: purH.

[Reaction sequence 2 (genes listed for only part of it)]
1) IMP => N6-(1,2-Dicarboxyethyl)-AMP. Reaction R01135.
2) N6-(1,2-Dicarboxyethyl)-AMP => AMP. N6-(1,2-Dicarboxyethyl)-AMP <=> Fumarate + AMP (R01083, EC 4.3.2.2). Catalysed by adenylosuccinate lyase: purB.
3) AMP <=> ADP. Reaction R00127 or R00333.
4) ADP <=> ATP. ATP + NDP <=> ADP + Nucleoside triphosphate (R00331, EC 2.7.4.6). Catalysed by nucleoside-diphosphate kinase: ndk (ACN6MR_08925).

[Reaction sequence 3 (genes listed for only part of it)]
1) IMP => Xanthosine 5'-phosphate. Reaction R01130.
2) Xanthosine 5'-phosphate => GMP. ATP + Xanthosine 5'-phosphate + Ammonia <=> AMP + Diphosphate + GMP (R01230, EC 6.3.5.2). Catalysed by GMP synthase (glutamine-hydrolysing): guaA (ACN6MR_03020). Alternatively: ATP + Xanthosine 5'-phosphate + L-Glutamine + H2O <=> AMP + Diphosphate + GMP + L-Glutamate (R01231, EC 6.3.5.2). Catalysed by GMP synthase (glutamine-hydrolysing): guaA.
3) GMP <=> GDP. ATP + GMP <=> ADP + GDP (R00332, EC 2.7.4.8). Catalysed by guanylate kinase: gmk (ACN6MR_07435).
4) GDP <=> GTP. ATP + GDP <=> ADP + GTP (R00330, EC 2.7.4.6). Catalysed by nucleoside-diphosphate kinase: ndk.

[Further reactions]
* Inosine <=> Hypoxanthine. Inosine + Orthophosphate <=> Hypoxanthine + alpha-D-Ribose 1-phosphate (R01863, EC 2.4.2.1). Catalysed by purine-nucleoside phosphorylase: deoD (ACN6MR_11825).
* Guanosine <=> Guanine. Guanosine + Orthophosphate <=> Guanine + alpha-D-Ribose 1-phosphate (R02147, EC 2.4.2.1). Catalysed by purine-nucleoside phosphorylase: deoD.
* Hypoxanthine => IMP. IMP + Diphosphate <=> Hypoxanthine + 5-Phospho-alpha-D-ribose 1-diphosphate (R01132, EC 2.4.2.8). Catalysed by hypoxanthine phosphoribosyltransferase: hpt (ACN6MR_18665).
* Adenine <=> Deoxyadenosine. Deoxyadenosine + Orthophosphate <=> Adenine + 2-Deoxy-D-ribose 1-phosphate (R02557, EC 2.4.2.1). Catalysed by purine-nucleoside phosphorylase: deoD.
* dADP <=> dATP. ATP + dADP <=> ADP + dATP (R01137, EC 2.7.4.6). Catalysed by nucleoside-diphosphate kinase: ndk.
* Deoxyinosine <=> Hypoxanthine. Deoxyinosine + Orthophosphate <=> Hypoxanthine + 2-Deoxy-D-ribose 1-phosphate (R02748, EC 2.4.2.1). Catalysed by purine-nucleoside phosphorylase: deoD.
* Adenosine <=> Adenine. Adenosine + Orthophosphate <=> Adenine + alpha-D-Ribose 1-phosphate (R01561, EC 2.4.2.1). Catalysed by purine-nucleoside phosphorylase: deoD.
* Xanthine => Xanthosine 5'-phosphate. Xanthosine 5'-phosphate + Diphosphate <=> Xanthine + 5-Phospho-alpha-D-ribose 1-diphosphate (R02142, EC 2.4.2.8). Catalysed by hypoxanthine phosphoribosyltransferase: hpt.
* Xanthosine <=> Xanthine. Xanthosine + Orthophosphate <=> Xanthine + alpha-D-Ribose 1-phosphate (R02297, EC 2.4.2.1). Catalysed by purine-nucleoside phosphorylase: deoD.
* GMP => IMP. IMP + Ammonia + NADP+ <=> GMP + NADPH + H+ (R01134, EC 1.7.1.7). Catalysed by GMP reductase: guaC (ACN6MR_06545).
* Guanine => GMP. GMP + Diphosphate <=> Guanine + 5-Phospho-alpha-D-ribose 1-diphosphate (R01229, EC 2.4.2.8). Catalysed by hypoxanthine phosphoribosyltransferase: hpt.
* dGDP <=> dGTP. ATP + dGDP <=> ADP + dGTP (R01857, EC 2.7.4.6). Catalysed by nucleoside-diphosphate kinase: ndk.
* dGMP <=> dGDP. ATP + dGMP <=> ADP + dGDP (R02090, EC 2.7.4.8). Catalysed by guanylate kinase: gmk.
* N6-Succino-2-amino-2'-deoxyadenylate => dZMP. N6-Succino-2-amino-2'-deoxyadenylate <=> dZMP + Fumarate (R12851, EC 4.3.2.2). Catalysed by adenylosuccinate lyase: purB.
* dZMP => dZDP. dZMP + ATP <=> dZDP + ADP (R12852, EC 2.7.4.8). Catalysed by guanylate kinase: gmk.
* dZDP => dZTP. dZDP + ATP <=> dZTP + ADP (R12853, EC 2.7.4.6). Catalysed by nucleoside-diphosphate kinase: ndk.
* Deoxyguanosine <=> Guanine. Deoxyguanosine + Orthophosphate <=> Guanine + 2-Deoxy-D-ribose 1-phosphate (R01969, EC 2.4.2.1). Catalysed by purine-nucleoside phosphorylase: deoD.
* GTP => Guanosine 3'-diphosphate 5'-triphosphate. ATP + GTP <=> AMP + Guanosine 3'-diphosphate 5'-triphosphate (R00429, EC 2.7.6.5). Catalysed by GTP diphosphokinase / guanosine-3',5'-bis(diphosphate) 3'-diphosphatase: ACN6MR_10150.
* Guanosine 3',5'-bis(diphosphate) <=> GDP. Guanosine 3',5'-bis(diphosphate) + H2O <=> GDP + Diphosphate (R00336, EC 3.1.7.2). Catalysed by GTP diphosphokinase / guanosine-3',5'-bis(diphosphate) 3'-diphosphatase: ACN6MR_10150.
* ITP => IDP. ITP + H2O <=> IDP + Orthophosphate (R00719, EC 3.6.1.73). Catalysed by inosine/xanthosine triphosphatase: ACN6MR_11270.
* IDP <=> ITP. ATP + IDP <=> ADP + ITP (R00722, EC 2.7.4.6). Catalysed by nucleoside-diphosphate kinase: ndk.
* alpha-D-Ribose 1-phosphate <=> D-Ribose 5-phosphate (R01057, EC 5.4.2.7). Catalysed by phosphopentomutase: deoB (ACN6MR_09210).
* dIDP <=> dITP. ATP + dIDP <=> ADP + dITP (R03530, EC 2.7.4.6). Catalysed by nucleoside-diphosphate kinase: ndk.
* Sulfate => Adenylyl sulfate. ATP + Sulfate <=> Diphosphate + Adenylyl sulfate (R00529, EC 2.7.7.4). Catalysed by sulfate adenylyltransferase: sat (ACN6MR_08275).
* Adenylyl sulfate => 3'-Phosphoadenylyl sulfate. ATP + Adenylyl sulfate <=> ADP + 3'-Phosphoadenylyl sulfate (R00509, EC 2.7.1.25). Catalysed by adenylylsulfate kinase: cysC (ACN6MR_08285).

Name of this pathway: Purine metabolism - Oceanobacillus kimchii
KEGG pathway okm00230
Class: Metabolism > Nucleotide metabolism

[Modules complete in this genome]
* De novo purine biosynthesis, PRPP + glutamine => IMP (M00048)
* Adenine ribonucleotide biosynthesis, IMP => ADP,ATP (M00049)
